A KEGG organism pathway
Organism: Sellimonas catena (Prokaryotes > Bacteria > Clostridia > Sellimonas)
Genes are placed on KEGG's reference pathway by orthology. The organism may not use every step.
Only part of this genome's gene assignments is listed here.

Genes
  ligA (ACI3DN_01435): DNA ligase (NAD+) [K01972; EC 6.5.1.2]
  ligA (ACI3DN_11110): DNA ligase (NAD+) [K01972; EC 6.5.1.2]
  dnaB (ACI3DN_04225): replicative DNA helicase [K02314; EC 5.6.2.3]
  dnaG (ACI3DN_15280): DNA primase [K02316; EC 2.7.7.101]
  polA (ACI3DN_17300): DNA polymerase I [K02335; EC 2.7.7.7]
  ACI3DN_08155: DNA polymerase III subunit alpha [K02337; EC 2.7.7.7]
  dnaN (ACI3DN_05695): DNA polymerase III subunit beta [K02338; EC 2.7.7.7]
  holA (ACI3DN_18235): DNA polymerase III subunit delta [K02340; EC 2.7.7.7]
  holB (ACI3DN_05900): DNA polymerase III subunit delta' [K02341; EC 2.7.7.7]
  ACI3DN_12440: exonuclease domain-containing protein [K02342; EC 2.7.7.7]
  dnaX (ACI3DN_06855): DNA polymerase III subunit gamma/tau [K02343; EC 2.7.7.7]
  rnhA (ACI3DN_15145): ribonuclease HI [K03469; EC 3.1.26.4]

The pathway described above: DNA replication - Sellimonas catena
KEGG pathway scaz03030
Class: Genetic Information Processing > Replication and repair
